Biotin metabolism - Candidatus Atelocyanobacterium thalassa
KEGG pathway cyu00780
Organism: Candidatus Atelocyanobacterium thalassa (Prokaryotes > Bacteria > Cyanobacteriota > Atelocyanobacterium)
Genes are placed on KEGG's reference pathway by orthology. The organism may not use every step.
Class: Metabolism > Metabolism of cofactors and vitamins

Biotin (vitamin H or vitamin B7) is the essential cofactor of biotin-dependent carboxylases, such as pyruvate carboxylase and acetyl-CoA carboxylase. Mammals cannot synthesize biotin, while in bacteria, fungi, and plants it is synthesized from pimelate thioester through different pathways. In E. coli and many organisms, pimelate thioester is derived from malonyl-ACP. The pathway starts with the methylation to malonyl-ACP methyl ester, followed by the fatty acid chain elongation cycle to form pimeloyl-ACP methyl ester, which is then demethylated to form pimeloyl-ACP. Pimeloyl-ACP is converted to biotin through the final four steps in the biotin bicyclic ring assembly, which are conserved among biotin-producing organisms. In B. subtilis, biotin is derived from pimeloyl-ACP formed by oxidative cleavage of long-chain acyl-ACPs. Some bacteria synthesize biotin from pimeloyl-CoA derived from pimelate. Biotin is covalently attached to biotin-dependent carboxylase by biotin protein ligase, also known as holocarboxylase synthase in mammals, to form an active holocarboxylase. After degradation of the biotinylated carboxylase into biocytin, it is further degraded by biotinidase to release free biotin, which is recycled in holocarboxylase synthesis. Biotin is catabolized by beta-oxidation of the valeric acid side chain or oxidation of sulfur in the heterocyclic ring.

Pimeloyl-ACP biosynthesis, BioC-BioH pathway, malonyl-ACP => pimeloyl-ACP (module M00572, partly present)
(1) Malonyl-[acyl-carrier protein] => Malonyl-[acp] methyl ester. Reaction R09543. No gene is listed for this step.
(2) Malonyl-[acp] methyl ester => 3-Ketoglutaryl-[acp] methyl ester. Malonyl-[acp] methyl ester + Malonyl-[acyl-carrier protein] <=> 3-Ketoglutaryl-[acp] methyl ester + CO2 + Acyl-carrier protein (R10115, EC 2.3.1.179). Catalysed by 3-oxoacyl-[acyl-carrier-protein] synthase II: UCYN_11720.
(3) 3-Ketoglutaryl-[acp] methyl ester => 3-Hydroxyglutaryl-[acp] methyl ester. 3-Ketoglutaryl-[acp] methyl ester + NADPH + H+ <=> 3-Hydroxyglutaryl-[acp] methyl ester + NADP+ (R10116, EC 1.1.1.100). Catalysed by 3-oxoacyl-[acyl-carrier protein] reductase: UCYN_08150.
(4) 3-Hydroxyglutaryl-[acp] methyl ester => Enoylglutaryl-[acp] methyl ester. 3-Hydroxyglutaryl-[acp] methyl ester <=> Enoylglutaryl-[acp] methyl ester + H2O (R10117, EC 4.2.1.59). Catalysed by 3-hydroxyacyl-[acyl-carrier-protein] dehydratase: UCYN_10780.
(5) Enoylglutaryl-[acp] methyl ester => Glutaryl-[acp] methyl ester. Enoylglutaryl-[acp] methyl ester + NADPH + H+ <=> Glutaryl-[acp] methyl ester + NADP+ (R10118, EC 1.3.1.10). Catalysed by enoyl-[acyl-carrier protein] reductase I: UCYN_08930.
(6) Glutaryl-[acp] methyl ester => 3-Ketopimeloyl-[acp] methyl ester. Glutaryl-[acp] methyl ester + Malonyl-[acyl-carrier protein] <=> 3-Ketopimeloyl-[acp] methyl ester + CO2 + Acyl-carrier protein (R10119, EC 2.3.1.179). Catalysed by 3-oxoacyl-[acyl-carrier-protein] synthase II: UCYN_11720.
(7) 3-Ketopimeloyl-[acp] methyl ester => 3-Hydroxypimeloyl-[acp] methyl ester. 3-Ketopimeloyl-[acp] methyl ester + NADPH + H+ <=> 3-Hydroxypimeloyl-[acp] methyl ester + NADP+ (R10120, EC 1.1.1.100). Catalysed by 3-oxoacyl-[acyl-carrier protein] reductase: UCYN_08150.
(8) 3-Hydroxypimeloyl-[acp] methyl ester => Enoylpimeloyl-[acp] methyl ester. 3-Hydroxypimeloyl-[acp] methyl ester <=> Enoylpimeloyl-[acp] methyl ester + H2O (R10121, EC 4.2.1.59). Catalysed by 3-hydroxyacyl-[acyl-carrier-protein] dehydratase: UCYN_10780.
(9) Enoylpimeloyl-[acp] methyl ester => Pimeloyl-[acyl-carrier protein] methyl ester. Enoylpimeloyl-[acp] methyl ester + NADPH + H+ <=> Pimeloyl-[acyl-carrier protein] methyl ester + NADP+ (R10122, EC 1.3.1.10). Catalysed by enoyl-[acyl-carrier protein] reductase I: UCYN_08930.
(10) Pimeloyl-[acyl-carrier protein] methyl ester => Pimeloyl-[acyl-carrier protein]. Reaction R09725. No gene is listed for this step.

Further reactions
- 7,8-Diaminononanoate => Dethiobiotin. ATP + 7,8-Diaminononanoate + CO2 <=> ADP + Orthophosphate + Dethiobiotin (R03182, EC 6.3.3.3). Catalysed by dethiobiotin synthetase: UCYN_05330.
- 8-Amino-7-(carboxyamino)nonanoate => Dethiobiotin. 8-Amino-7-(carboxyamino)nonanoate + ATP <=> Dethiobiotin + ADP + Orthophosphate (R12934, EC 6.3.3.3). Catalysed by dethiobiotin synthetase: UCYN_05330.
- Biotin => Biotinyl-5'-AMP. ATP + Biotin <=> Diphosphate + Biotinyl-5'-AMP (R01074, EC 6.3.4.15). Catalysed by BirA family transcriptional regulator, biotin operon repressor / biotin---[acetyl-CoA-carboxylase] ligase: UCYN_00560.
- Biotinyl-5'-AMP => Holo-[carboxylase]. Biotinyl-5'-AMP + Apo-[carboxylase] <=> AMP + Holo-[carboxylase] (R05145, EC 6.3.4.15). Catalysed by BirA family transcriptional regulator, biotin operon repressor / biotin---[acetyl-CoA-carboxylase] ligase: UCYN_00560.
